# Protein modification > phosphorylation > TKL protein kinase superfamily > LRR-VI protein kinase families

Organism: Salvia bowleyana
Source: MapMan bin assignment (PLAZA 5.0)

Protein modification > phosphorylation > TKL protein kinase superfamily > LRR-VI protein kinase families > protein kinase (LRR-VI-1) (6):
- SalBow1G5400
- SalBow1G7274
- SalBow2G1549
- SalBow2G2500
- SalBow3G0474
- SalBow8G0160

Protein modification > phosphorylation > TKL protein kinase superfamily > LRR-VI protein kinase families > protein kinase (LRR-VI-2) (3):
- SalBow6G4208
- SalBow7G3557
- SalBow8G0215

Identifier: 18.4.1.6
Parent bin: Protein modification > phosphorylation > TKL protein kinase superfamily
Child terms with annotated genes: Protein modification > phosphorylation > TKL protein kinase superfamily > LRR-VI protein kinase families > protein kinase (LRR-VI-1) (6); Protein modification > phosphorylation > TKL protein kinase superfamily > LRR-VI protein kinase families > protein kinase (LRR-VI-2) (3)
